Solute transport > primary active transport > ABC superfamily
Eucalyptus grandis, MapMan bin assignment (PLAZA 5.0)

Identifier: 24.1.3
Parent bin: Solute transport > primary active transport
Child terms with annotated genes: Solute transport > primary active transport > ABC superfamily > ABC1 family (82); Solute transport > primary active transport > ABC superfamily > ABC2 family (87)

Solute transport > primary active transport > ABC superfamily > ABC1 family (82):
LOC104447877, LOC104449141, Eucgr.A01009, Eucgr.L01082, LOC104434148, LOC104420660, LOC104443958, LOC104424019, LOC104447898, LOC104416962, LOC104449144, LOC104447752, Eucgr.B03963, Eucgr.K00531, Eucgr.L02422, LOC104415797, LOC104449142, LOC104417756, LOC104454268, LOC104426025, LOC104442555, LOC104456649, LOC104424627, LOC104446413, LOC104424624,
LOC104449145, LOC104443959, LOC104422576, LOC104426339, LOC104434369, Eucgr.L01615, LOC104443961, Eucgr.D00226, Eucgr.D00233, LOC104424622, LOC104444879, LOC104443955, Eucgr.I01893, LOC104417757, LOC104424625, LOC104419319, Eucgr.L01081, Eucgr.K00500, LOC104434386, LOC104424139, LOC104448349, LOC104444512, LOC104440730, LOC104419318, Eucgr.I01887,
LOC104446414, LOC104419431, Eucgr.D00223, Eucgr.I01895, LOC104449215, LOC104426755, LOC104436570, LOC104443530, Eucgr.L01362, LOC104421894, LOC104440737, LOC104450628, Eucgr.K00514, LOC104440734, LOC104440736, Eucgr.L01264, LOC104419222, LOC104425220, Eucgr.I01892, LOC104420927, LOC104415714, LOC104429363, Eucgr.F02074, LOC104423032, LOC104434397,
Eucgr.D00224, LOC104440832, LOC104417013, Eucgr.L02334, Eucgr.D00230, LOC104442554, LOC104451055

Solute transport > primary active transport > ABC superfamily > ABC2 family (87):
LOC104420285, LOC104425966, LOC104427083, LOC104419893, Eucgr.D01157, Eucgr.K00830, LOC104454158, LOC104450084, LOC104431364, Eucgr.K01734, LOC104449481, LOC104423142, LOC104423403, LOC104427171, LOC104417037, LOC104423141, Eucgr.E03908, LOC104454112, LOC104425895, Eucgr.K01723, Eucgr.B01810, LOC104433190, LOC104456449, Eucgr.C02835, LOC104449916,
LOC104420284, LOC104423078, LOC104425965, LOC104437705, LOC104451946, LOC104455829, LOC104414181, LOC104423162, LOC104425967, LOC104420283, LOC104427089, LOC104431301, LOC104414189, LOC104423163, LOC104425555, Eucgr.K01997, LOC104423368, LOC104439099, LOC104415289, LOC104452026, LOC104450409, LOC104422390, LOC104432904, LOC104454235, Eucgr.K02460,
LOC104427084, LOC104419894, LOC104423079, Eucgr.K01986, LOC104414180, Eucgr.G01539, LOC104437706, LOC104425660, Eucgr.H02564, LOC104421499, LOC104435383, Eucgr.H02568, LOC104438307, LOC104453835, LOC104427321, LOC104414187, LOC104427509, LOC104423164, LOC104421468, LOC104421497, LOC104419892, LOC104455828, Eucgr.K01784, LOC104421274, LOC104444880,
LOC104431374, LOC104438478, LOC104431312, LOC104442320, LOC104418105, Eucgr.K01726, LOC104436132, LOC104431284, LOC104417038, Eucgr.B01811, LOC104421273, LOC104421275
